RNA polymerase - Pseudomonas luteola
KEGG pathway plul03020
Organism: Pseudomonas luteola (Prokaryotes > Bacteria > other Gammaproteobacteria > Pseudomonas)
Derived from the reference map by orthology, which does not show that the pathway is active here.
Class: Genetic Information Processing > Transcription

## Genes
  rpoB (FOB45_23270): DNA-directed RNA polymerase subunit beta [K03043; EC 2.7.7.6]
  rpoC (FOB45_23265): DNA-directed RNA polymerase subunit beta' [K03046; EC 2.7.7.6]
  rpoA (FOB45_23110): DNA-directed RNA polymerase subunit alpha [K03040; EC 2.7.7.6]
  rpoZ (FOB45_24755): DNA-directed RNA polymerase subunit omega [K03060; EC 2.7.7.6]
